YL32 (AGStecher/OMM12-Resource): glucosinolate biosynthesis from pentahomomethionine
Organism: Enterocloster clostridioformis
7 reactions and 3 genes.

- H2O + L-Cysteine -> H+ + Pyruvate + NH3 + H2S in the cytosol. L-Cysteine hydrogen-sulfide-lyase (deaminating; pyruvate-forming) (EC 4.4.1.1, 4.2.1.15), encoded by QQQ98225_1 or QQR00340_1 or QQR01681_1.
- H2O + L-Cystine <-> Pyruvate + NH3 + Thiocysteine in the cytosol. L-Cystine L-Cysteine-lyase (deaminating) (EC 4.4.1.1, 4.2.1.15), encoded by QQQ98225_1 or QQR00340_1 or QQR01681_1.
- H2O + Cystathionine -> Pyruvate + NH3 + Homocysteine in the cytosol. Cystathionine L-homocysteine-lyase (deaminating) (EC 4.4.1.13, 4.4.1.6, 4.4.1.8), encoded by QQQ98225_1.
- H2O + Selenocystathionine -> Pyruvate + NH3 + Selenohomocysteine in the cytosol. Selenocystathionine L-homocysteine-lyase (deaminating) (EC 4.4.1.13, 4.4.1.6, 4.4.1.8), encoded by QQQ98225_1.
- H2O + H+ + S-Alkyl-L-cysteine -> Pyruvate + NH3 + Alkyl thiol in the cytosol. S-Alkyl-L-cysteine alkylthiol-lyase (deaminating) (EC 4.4.1.13, 4.4.1.6, 4.4.1.8), encoded by QQQ98225_1.
- H2O + H+ + S-Aryl-L-cysteine -> Pyruvate + NH3 + RSH in the cytosol. RS-CH2-CH(NH3+)COO- thiol-lyase (deaminating) (EC 4.4.1.13, 4.4.1.6, 4.4.1.8), encoded by QQQ98225_1.
- H2O + (2R)-2-azaniumyl-4-{[(2R)-2-azaniumyl-2-carboxylatoethyl]sulfanyl}butanoate -> Pyruvate + NH3 + Homocysteine in the cytosol. L-cystathionine L-homocysteine-lyase (deaminating; pyruvate-forming) (EC 4.4.1.13, 4.4.1.6, 4.4.1.8), encoded by QQQ98225_1.